ALCAM
Organism: Gallus gallus
Protein name: CD166 antigen

Receptors in cell-cell communication lists:
- ALCAM (CD166 antigen): listed by ConnectomeDB2025; inferred from the human pair; PMID 15048703, 23052204
- CD6: listed by ConnectomeDB2025; inferred from the human pair; PMID 16352806
- CHL1: listed by ConnectomeDB2025; inferred from the human pair; PMID 31300520
- L1CAM: listed by ConnectomeDB2025; inferred from the human pair; PMID 31300520
- NRP1 (Neuropilin-1): listed by ConnectomeDB2025; inferred from the human pair; PMID 31300520